Organism: Arabidopsis thaliana
Source: MapMan bin assignment (MapMan store resource 532)

Genes assigned to this bin (8):
- YSL1 (YELLOW STRIPE like 1)
- YSL2 (YELLOW STRIPE like 2)
- YSL3 (YELLOW STRIPE like 3)
- YSL4 (YELLOW STRIPE like 4)
- YSL5 (YELLOW STRIPE like 5)
- YSL6 (YELLOW STRIPE like 6)
- YSL7 (YELLOW STRIPE like 7)
- YSL8 (YELLOW STRIPE like 8)

MapMan bin: Nutrient uptake > transition metal homeostasis > transport > ferric cation-chelator transporter (YSL)
Identifier: 25.4.4.8
Parent bin: Nutrient uptake > transition metal homeostasis > transport
